GDP-L-fucose biosynthesis via de novo pathway in Treponema bryantii

Class: Nucleotide-sugar biosynthesis. Proteins placed by automatic annotation (unreviewed entries).

Sub-pathway: GDP-L-fucose from GDP-alpha-D-mannose
Step 2 of 2: GDP-L-fucose synthase (EC 1.1.1.271). Genes: fcl (SAMN04487775_102174, A0A1I3IW80)
  GDP-beta-L-fucose + NADP(+) = GDP-4-dehydro-alpha-D-rhamnose + NADPH + H(+) [RHEA:18885]
